Inorganic Ion Transport and Metabolism in Micromonospora inositola DSM 43819
Subsystem of EMBL GEMs Micromonospora inositola DSM 43819, a genome-scale metabolic model of Micromonospora inositola DSM 43819. It holds 20 reactions and 18 genes.
The model file names no subsystems; reactions are grouped by the subsystem or pathway that their identifiers have in BiGG, VMH, KEGG or MetaCyc, so a group may be only a fragment of its pathway.

reaction | equation | compartment | EC | gene rule | PMID
Cobalt (Co+2) transport out via proton antiport (periplasm) | Co2+ [cytosol] + H+ [periplasm] → H+ [cytosol] + Co2+ [periplasm] | several | - | WP_089011062.1 or WP_089015994.1 | -
FMNH2-dependent monooxygenase (methanesulfonate) | Reduced FMN + Methanesulfonate + O2 → Formaldehyde + FMN + H+ + H2O + Sulfite | cytosol | 1.14.14.5 | WP_089014226.1 or WP_089014458.1 or WP_089014488.1 | -
Ferroxidase | 4 Fe2+ + 4 H+ + O2 → 4 Fe3+ + 2 H2O | periplasm | 1.16.3.1 | - | -
Potassium transport in via proton symport (periplasm) | H+ [periplasm] + Potassium [periplasm] → H+ [cytosol] + Potassium [cytosol] | several | - | WP_089010487.1 or WP_089011372.1 or WP_089012041.1 | -
Magnesium (Mg+2) ABC transporter (ubtake, periplasm) | ATP [cytosol] + H2O [cytosol] + Magnesium [periplasm] → ADP [cytosol] + H+ [cytosol] + Magnesium [cytosol] + Phosphate [cytosol] | several | 3.6.3.2 | WP_089011354.1 | -
Sodium proton antiporter (H:NA is 2) (periplasm) | Sodium [cytosol] + 2 H+ [periplasm] → 2 H+ [cytosol] + Sodium [periplasm] | several | - | WP_089011416.1 | -
Ammonia reversible transport (periplasm) | Ammonium [periplasm] ⇌ Ammonium [cytosol] | several | - | none (spontaneous) | -
Nitrite transport in via proton symport, reversible (periplasm) | H+ [periplasm] + Nitrite [periplasm] ⇌ H+ [cytosol] + Nitrite [cytosol] | several | - | - | -
O2 transport via diffusion (periplasm) | O2 [periplasm] ⇌ O2 [cytosol] | several | - | none (spontaneous) | -
Phosphate reversible transport via symport (periplasm) | H+ [periplasm] + Phosphate [periplasm] ⇌ H+ [cytosol] + Phosphate [cytosol] | several | - | WP_089012275.1 | -
Salmochelin S4 Fe III transport via ABC system periplasm | ATP [cytosol] + H2O [cytosol] + Salmochelin-S4-Fe-III [periplasm] → ADP [cytosol] + H+ [cytosol] + Phosphate [cytosol] + Salmochelin-S4-Fe-III [cytosol] | several | - | - | -
Salmochelin S4 Fe III reduction Fe III unloading | Flavin adenine dinucleotide reduced + 2 Salmochelin-S4-Fe-III → Flavin adenine dinucleotide oxidized + 2 Fe2+ + 2 H+ + 2 Salmochelin-S4 | cytosol | - | - | -
Salmochelin S4 transport secretion periplasm | H+ [periplasm] + Salmochelin-S4 [periplasm] → H+ [cytosol] + Salmochelin-S4 [extracellular space] | several | - | - | -
Sulfate transport in via proton symport (periplasm to cytoplasm) | H+ [periplasm] + Sulfate [periplasm] → H+ [cytosol] + Sulfate [cytosol] | several | - | WP_089010743.1 | -
Manganese (Mn+2) transport out via proton antiport (periplasm) | Mn2+ [cytosol] + H+ [periplasm] → H+ [cytosol] + Mn2+ [periplasm] | several | - | WP_089011062.1 or WP_089015994.1 | -
Manganese Mn2 transport via ABC system periplasm | ATP [cytosol] + H2O [cytosol] + Mn2+ [periplasm] → ADP [cytosol] + H+ [cytosol] + Mn2+ [cytosol] + Phosphate [cytosol] | several | 3.6.3.35 | WP_089013058.1 and WP_089013059.1 and WP_089013060.1 | -
Nickle (Ni+2) transport out via proton antiport (periplasm) | Nickel [cytosol] + H+ [periplasm] → H+ [cytosol] + Nickel [periplasm] | several | - | WP_089011062.1 or WP_089015994.1 | -
Nickel transport via ABC system (uptake, periplasm) | ATP [cytosol] + H2O [cytosol] + Nickel [periplasm] → ADP [cytosol] + H+ [cytosol] + Nickel [cytosol] + Phosphate [cytosol] | several | 3.6.3.24 | WP_089010824.1 and WP_089010825.1 and WP_089010827.1 | -
Zinc (Zn+2) transport out via proton antiport (periplasm) | Zinc [cytosol] + H+ [periplasm] → H+ [cytosol] + Zinc [periplasm] | several | - | WP_089011062.1 or WP_089015994.1 | -
Zinc (Zn+2) transport via ABC system (periplasm) | ATP [cytosol] + H2O [cytosol] + Zinc [periplasm] → ADP [cytosol] + H+ [cytosol] + Phosphate [cytosol] + Zinc [cytosol] | several | 3.6.3.5 | WP_089013058.1 and WP_089013059.1 and WP_089013060.1 | -